Organism: Drosophila melanogaster
Cofactors: 2 Zinc (II) ion, 2 Chloride ion
EC: 3.4.15.1

Function:
May be involved in the specific maturation or degradation of a number of bioactive peptides. May play a role in the contractions of the heart, gut and testes, and in spermatid differentiation.

Enzyme or complex: Angiotensin-converting enzyme (Ance, UniProt Q9VJV3)